Biotin metabolism in Salmonella bongori N268 08
Subsystem of AGORA2 Salmonella bongori N268 08, a genome-scale metabolic model of Salmonella bongori N268 08, version 2.01. It holds 7 reactions and 9 genes.

1. 8-amino-7-oxononanoate synthase, EC 2.3.1.47
   L-alanine + H+ + Pimeloyl-CoA <=> 8-Amino-7-oxononanoate + CO2 + CoA  (cytosol)
   Genes: A464_RS03715

2. adenosylmethionine-8-amino-7-oxononanoate transaminase, EC 2.6.1.62
   8-Amino-7-oxononanoate + S-Adenosyl-L-methionine <=> S-Adenosyl-4-methylthio-2-oxobutanoate + 7,8-Diaminononanoate  (cytosol)
   Genes: A464_RS03705

3. dethiobiotin synthase, EC 6.3.3.3
   ATP + CO2 + 7,8-Diaminononanoate => ADP + Dethiobiotin + 3 H+ + phosphate  (cytosol)
   Genes: A464_RS07360 or A464_RS03725

4. Biotin synthase, EC 2.8.1.6
   S-Adenosyl-L-methionine + Dethiobiotin + Sulfur => Biotin + 5-Deoxyadenosine + H+ + L-methionine  (cytosol)
   Genes: A464_RS03710

5. Biotin sulfoxide reductase, EC 1.-.-.-
   d-biotin d-sulfoxide + H+ + NADH => Biotin + H2O + NAD+  (cytosol)
   Genes: A464_RS17975

6. Biotin sulfoxide reductase, EC 1.-.-.-
   d-biotin d-sulfoxide + H+ + NADPH => Biotin + H2O + NADP+  (cytosol)
   Genes: A464_RS17975

7. biotin-carboxyl-carrier-protein:carbon-dioxide ligase (ADP-forming)
   Holocarboxylase (biotin covalent bound to Lys residue of apoC) + ATP + Bicarbonate => ADP + Carboxybiotin-carboxyl-carrier protein + H+ + phosphate  (cytosol)
   Genes: unknown gene and A464_RS16645 and A464_RS16640 and A464_RS20125